Clusters of the STRING functional association network
Organism: Pseudomonas putida KT2440
Each line gives the genes, then the name.

PP_1313, PP_1395, PP_1711, PP_2070, PP_2071, PP_2072, PP_2073, PP_2074, PP_2211, PP_2233, PP_2234, PP_2235, PP_2425, PP_2429, PP_2430, gabP-II, PP_2651, PP_2851, PP_2960, PP_3022, PP_3439, PP_3440, PP_3441, PP_3442, PP_3444, PP_3445, PP_3520, PP_3564, PP_3640, PP_3659, PP_3665, PP_3753, PP_3756, PP_3791, PP_4511, PP_4553, PP_4554, PP_4555, PP_4556, PP_4557, PP_4558, PP_4602, PP_4603, PP_4604, PP_4605, PP_5244 -> Mixed, incl. DNA binding HTH domain, AraC-type, and Acyl-CoA N-acyltransferase
PP_1313, PP_1395, PP_1711, PP_2070, PP_2071, PP_2072, PP_2073, PP_2074, PP_2211, PP_2233, PP_2234, PP_2235, PP_2425, PP_2429, PP_2430, gabP-II, PP_2651, PP_2960, PP_3022, PP_3439, PP_3520, PP_3564, PP_3640, PP_3659, PP_3665, PP_3753, PP_3756, PP_3791, PP_4511, PP_4602, PP_4603, PP_4604, PP_4605, PP_5244 -> DNA binding HTH domain, AraC-type, and Ether hydrolase activity
PP_1313, PP_1395, PP_1711, PP_2070, PP_2071, PP_2072, PP_2073, PP_2074, PP_2233, PP_2234, PP_2235, PP_2425, PP_2429, PP_2430, gabP-II, PP_2651, PP_2960, PP_3022, PP_3439, PP_3520, PP_3564, PP_3640, PP_3665, PP_4511, PP_4602, PP_4603, PP_4604, PP_4605, PP_5244 -> DNA binding HTH domain, AraC-type, and Ether hydrolase activity
PP_1313, PP_1395, PP_1711, PP_2070, PP_2071, PP_2072, PP_2073, PP_2074, PP_2233, PP_2234, PP_2235, PP_2425, PP_2960, PP_3022, PP_3439, PP_3564, PP_3640, PP_3665, PP_4511, PP_4602, PP_4603, PP_4604, PP_4605, PP_5244 -> DNA binding HTH domain, AraC-type, and Ether hydrolase activity
PP_1313, PP_1395, PP_1711, PP_2233, PP_2234, PP_2235, PP_2425, PP_2960, PP_3022, PP_3439, PP_3564, PP_3640, PP_3665, PP_4511, PP_4602, PP_4603, PP_4604, PP_4605, PP_5244 -> HTH domain AraC-type, conserved site, and Cupin
PP_1313, PP_1395, PP_1711, PP_2425, PP_2960, PP_3022, PP_3439, PP_3564, PP_3640, PP_3665, PP_4511, PP_5244 -> DNA binding HTH domain, AraC-type
PP_1313, PP_1711, PP_2960, PP_3564, PP_4511, PP_5244 -> DNA binding HTH domain, AraC-type
PP_2070, PP_2071, PP_2072, PP_2073, PP_2074 -> AraC-type arabinose-binding/dimerisation domain, and Peptidyl-lysine acetylation
PP_2429, PP_2430, gabP-II, PP_2651, PP_3520 -> Mixed, incl. Amino acid permease, and Transcription regulator HTH-like
PP_2211, PP_3659, PP_3753, PP_3756, PP_3791 -> HTH-type transcriptional regulator AraC-type, N-terminal, and DNA-binding HTH domain, TetR-type, conserved site
PP_2851, PP_3440, PP_3441, PP_3442, PP_3444, PP_3445, PP_4553, PP_4554, PP_4555, PP_4556, PP_4557, PP_4558 -> Mostly uncharacterized, incl. YCII-related, and Thiazole synthase activity
PP_3444, PP_4553, PP_4554, PP_4555, PP_4556 -> Mixed, incl. YCII-related, and Thiazole synthase activity
PP_1274, PP_1275, PP_1276, PP_2481, PP_2879, PP_2880, PP_2881, PP_2882, PP_2950, PP_2951, PP_2953, PP_2954 -> Mixed, incl. Antibiotic biosynthesis monooxygenase domain, and DSBA-like thioredoxin domain
PP_1274, PP_1275, PP_1276, PP_2879, PP_2880, PP_2881, PP_2882 -> Mixed, incl. DSBA-like thioredoxin domain, and Steroid metabolic process
PP_2481, PP_2950, PP_2951, PP_2953, PP_2954 -> Antibiotic biosynthesis monooxygenase domain, and Quinone oxidoreductase/zeta-crystallin, conserved site
PP_0025, PP_0027, PP_0590, PP_1253, xenA, PP_1696, PP_1822, PP_1825, PP_1826, prmB, rlmKL, PP_2382, PP_2555, PP_2564, PP_2985, PP_2986, PP_2987, PP_2988, PP_3521, PP_3522, PP_3523, PP_3712, PP_3960, PP_3961, PP_5319, vdlD, PP_5548, PP_5629 -> Mostly uncharacterized, incl. HTH ArsR-type DNA-binding domain, and DNA methylase, N-6 adenine-specific, conserved site
PP_0590, PP_1253, xenA, PP_1822, PP_1825, PP_1826, prmB, rlmKL, PP_2382, PP_2555, PP_3521, PP_3522, PP_3523, PP_3960, PP_3961, PP_5319, vdlD, PP_5629 -> Mixed, incl. HTH ArsR-type DNA-binding domain, and DNA methylase, N-6 adenine-specific, conserved site
PP_0590, PP_1253, xenA, rlmKL, PP_2382, PP_2555, PP_3960, PP_3961, PP_5319, PP_5629 -> Mixed, incl. HTH ArsR-type DNA-binding domain, and THUMP domain
PP_1253, xenA, rlmKL, PP_2382, PP_2555 -> Mixed, incl. THUMP domain, and NADPH dehydrogenase activity
PP_0590, PP_3960, PP_3961, PP_5319, PP_5629 -> Mixed, incl. Response to cadmium ion, and Alkane catabolic process
PP_2564, PP_2985, PP_2986, PP_2987, PP_2988, PP_5548 -> Mixed, incl. HxlR-like helix-turn-helix, and Pirin
PP_0195, yheS, PP_0197, PP_0198, PP_0368, PP_0699, PP_1248, PP_1249, PP_2171, PP_2383, PP_2384, azlC, PP_2386, PP_2387, PP_2388, PP_2389, PP_3021, PP_3025, PP_3026, PP_3402, PP_3403, PP_3404, PP_3405, PP_3406, PP_3407, PP_3565, PP_3625, PP_3652, PP_3653, rluE, PP_4780, PP_5221 -> Mixed, incl. LysE type translocator, and Acyl-CoA dehydrogenase/oxidase C-terminal
PP_0195, yheS, PP_0197, PP_0198, PP_0368, PP_0699, PP_1248, PP_1249, PP_2171, PP_2383, PP_2384, azlC, PP_2386, PP_2387, PP_2388, PP_2389, PP_3021, PP_3025, PP_3026, PP_3565, PP_3625, PP_3652, PP_3653, rluE, PP_4780, PP_5221 -> Mixed, incl. LysE type translocator, and Acyl-CoA dehydrogenase/oxidase C-terminal
PP_0368, PP_0699, PP_1248, PP_1249, PP_2171, PP_2383, PP_2384, azlC, PP_2386, PP_2387, PP_2388, PP_2389, PP_3021, PP_3025, PP_3026, PP_3565, PP_3625, PP_3652, PP_3653, rluE, PP_4780 -> Mixed, incl. LysE type translocator, and Recombinase zinc beta ribbon domain
PP_0368, PP_0699, PP_1248, PP_1249, PP_2171, PP_3021, PP_3565, PP_3625, PP_3652, PP_3653 -> LysE type translocator
PP_0368, PP_0699, PP_3565, PP_3652, PP_3653 -> LysE type translocator
PP_2383, PP_2384, azlC, PP_2386, PP_2387, PP_2388, PP_2389 -> Mixed, incl. SGNH hydrolase superfamily, and Transcription regulator HTH-like
PP_0195, yheS, PP_0197, PP_0198, PP_5221 -> Mixed, incl. ABC-transporter extension domain, and Mechanosensitive ion channel MscS, archaea/bacteria type
PP_3402, PP_3403, PP_3404, PP_3405, PP_3406, PP_3407 -> Mixed, incl. Pirin, C-terminal domain, and Protein of unknown function DUF1652
mreB, mreC, mreD, mrdA-I, mrdB, mrdA-II -> Mixed, incl. Penicillin-binding protein 2, and Cell cycle protein
PP_1109, PP_2431, PP_2542, PP_2640, PP_2642, PP_2828, PP_2829, PP_2948, PP_2949, PP_3542, PP_3544, PP_3689, PP_3693, PP_3694, PP_3695, PP_3696, PP_3697, PP_3698, PP_3699, PP_3749, PP_3750, PP_4429, yhhS, PP_4535, mutM, PP_5126, rlmI, PP_5342, PP_5343, PP_5344, PP_5345, PP_5395, PP_5621, PP_5622, PP_5696, PP_5737, PP_5738 -> Mixed, incl. Aminotransferase, class I/classII, and GNAT domain
PP_1109, PP_2431, PP_3689, PP_3693, PP_3694, PP_3695, PP_3696, PP_3697, PP_3698, PP_3699, yhhS, PP_4535, mutM, PP_5126, rlmI, PP_5395, PP_5621, PP_5622, PP_5696, PP_5737, PP_5738 -> Mostly uncharacterized, incl. AAA domain, and Zinc finger, FPG/IleRS-type
PP_3693, PP_3694, PP_3695, PP_3696, PP_3697, PP_3698, PP_3699, PP_4535, PP_5621, PP_5622, PP_5696 -> Mostly uncharacterized, incl. P-loop containing region of AAA domain, and MvaT, DNA-binding domain
PP_3695, PP_3696, PP_3697, PP_3698, PP_5622 -> P-loop containing region of AAA domain, and Coiled coil
PP_1109, PP_2431, PP_3689, yhhS, mutM, PP_5126, rlmI, PP_5395, PP_5737, PP_5738 -> Mixed, incl. AAA domain, and Zinc finger, FPG/IleRS-type
PP_1109, PP_2431, PP_3689, yhhS, PP_5395 -> Mixed, incl. Uncharacterized MFS-type transporter YhhS-like, and Calcineurin-like phosphoesterase
PP_2542, PP_2640, PP_2642, PP_2828, PP_2829, PP_2948, PP_2949, PP_3542, PP_3544, PP_3749, PP_3750, PP_4429 -> Mixed, incl. Aminotransferase class I and II, and Acetyltransferase (GNAT) domain
PP_2542, PP_2828, PP_2829, PP_2948, PP_2949, PP_4429 -> Aminotransferase class I and II, and EamA domain
PP_0571, PP_0650, PP_0651, fsr-I, PP_0702, PP_1227, PP_1508, PP_1509, PP_1510, PP_1511, PP_1548, PP_1689, PP_1690, PP_1691, PP_1781, PP_2034, benE-I, PP_2197, yliI, PP_2199, PP_2200, PP_2377, alx, PP_2441, PP_2915, PP_3075, ppiC-II, PP_3081, PP_3082, PP_3083, PP_3243, PP_3245, crtZ, PP_3305, cbtA, PP_3411, PP_3509, PP_3510, PP_3524, PP_3525, PP_4314, PP_4315, PP_4316, PP_4317, PP_4318, PP_4663, PP_4665, PP_5086, PP_5158, PP_5159, PP_5160, PP_5277, PP_5279, PP_5312, PP_5474, PP_5559, PP_5560, PP_5729, PP_5744 -> Mostly uncharacterized, incl. Membrane-bounded organelle, and MSF-type transporter YcaD-like
PP_0650, PP_0651, fsr-I, PP_0702, PP_1227, PP_1548, PP_2034, benE-I, PP_2915, PP_3075, ppiC-II, PP_3081, PP_3082, PP_3083, PP_3305, cbtA, PP_3411, PP_3509, PP_3510, PP_3524, PP_3525, PP_4663, PP_4665, PP_5277, PP_5279, PP_5474, PP_5559, PP_5560, PP_5729, PP_5744 -> Mostly uncharacterized, incl. MSF-type transporter YcaD-like, and ABC-type glycine betaine transporter activity
